Organism: Paenirhizobium selenitireducens ATCC BAA-1503. Proteins placed by automatic annotation (unreviewed entries).

Sub-pathway: UDP from UMP (UMPK route)
Step 1 of 1: UMP kinase (EC 2.7.4.22). Genes: pyrH (RHIZ70_3171, A0A376AJ77)
  UMP + ATP = UDP + ADP [RHEA:24400]

Sub-pathway: CTP from UDP
Step 2 of 2: CTP synthase (glutamine hydrolyzing) (EC 6.3.4.2). Genes: pyrG (RHIZ70_2308, A0A376AG03)
  UTP + L-glutamine + ATP + H2O = CTP + L-glutamate + ADP + phosphate + 2 H(+) [RHEA:26426]
  UTP + NH4(+) + ATP = CTP + ADP + phosphate + 2 H(+) [RHEA:16597]
  L-glutamine + H2O = L-glutamate + NH4(+) [RHEA:15889]

Pathway: CTP biosynthesis via de novo pathway (pyrimidine metabolism) in Paenirhizobium selenitireducens ATCC BAA-1503.
